Reactions with no subsystem in Tenacibaculum mesophilum DSM 13764
Subsystem of EMBL GEMs Tenacibaculum mesophilum DSM 13764, a genome-scale metabolic model of Tenacibaculum mesophilum DSM 13764. It holds 19 reactions and 15 genes.

reaction | equation | compartment | EC | gene rule | PMID
Arsenate reductase (thioredoxin) | Arsenate + Reduced thioredoxin -> Arsenite + H2O + Oxidized thioredoxin | cytosol | 1.20.4.4 | F9Y86_RS02195 | -
4 carboxymuconolactone decarboxylase | 4-Carboxymuconolactone -> CO2 + H+ + 5-Oxo-4,5-dihydrofuran-2-acetate | cytosol | 4.1.1.44 | F9Y86_RS07330 | -
Oxygen Independent coproporphyrinogen-III oxidase | 2 S-Adenosyl-L-methionine + Coproporphyrinogen III + 2 NADPH + 2 Ferredoxin (oxidized form 4:2) -> 2 CO2 + 2 5'-Deoxyadenosine + 2 H+ + 2 L-Methionine + 2 NADP+ + Protoporphyrinogen IX + 2 Ferredoxin (reduced form 4:2) | cytosol | - | hemW | -
Biomass reaction | 0.000215957 10-Formyltetrahydrofolate + 0.497466 L-Alanine + 0.000215957 S-Adenosyl-L-methionine + 0.286451 L-Arginine + 0.233442 L-Asparagine + 0.233442 L-Aspartate + 52.4155 ATP + 0.00504062 Calcium + 0.00504062 Chloride + 0.000557809 CoA + 9.68419e-05 Co2+ + 0.129292 CTP + 0.000686609 Cu2+ + 0.0886878 L-Cysteine + 0.0253397 DATP + 0.0261638 DCTP + 0.0261638 DGTP + 0.0253397 DTTP + 0.000215957 FAD + 0.00650293 Fe2+ + 0.00756142 Fe3+ + 0.254849 L-Glutamine + 0.254849 L-Glutamate + 0.59329 Glycine + 0.208303 GTP + 47.0666 H2O + 0.0917461 L-Histidine + 0.281354 L-Isoleucine + 0.189029 Potassium + 0.436303 L-Leucine + 0.332324 L-Lysine + 0.148832 L-Methionine + 0.00840103 Magnesium + 0.000215957 5,10-Methylenetetrahydrofolate + 0.000669178 Mn2+ + 9.68419e-05 Menaquinol 8 + 0.00177318 NAD+ + 0.000432883 NADP+ + 0.179414 L-Phenylalanine + 0.214074 L-Proline + 0.000215957 Pyridoxal 5'-phosphate + 0.000215957 Riboflavin + 0.208977 L-Serine + 0.004201 Sulfate + 0.000215957 5,6,7,8-Tetrahydrofolate + 0.000215957 Thiamine diphosphate + 0.245675 L-Threonine + 0.0550478 L-Tryptophan + 0.133541 L-Tyrosine + 0.0968419 Undecaprenyl-diphospho-N-acetylmuramoyl-(N-acetylglucosamine)-L-ala-D-glu-meso-2,6-diaminopimeloyl-D-ala-D-ala + 0.139553 UTP + 0.409798 L-Valine + 0.000330231 Zinc -> 52.2462 ADP + 52.2462 H+ + 52.242 Phosphate + 0.749462 Diphosphate | cytosol | - | - | -
CYSS2 | O-Acetyl-L-serine + Thiosulfate -> Acetate + S-Sulfo-L-cysteine | cytosol | 2.5.1.47 | cysM | -
Cysteine transaminase irreversible | L-Glutamate + Mercaptopyruvate -> 2-Oxoglutarate + L-Cysteine | cytosol | 2.6.1.3 | - | -
3 hydroxyacyl CoA dehydratase  3 hydroxydodecanoyl CoA | (S)-3-Hydroxydodecanoyl-CoA <-> H2O + Trans Dodec 2 enoyl CoA | cytosol | - | F9Y86_RS04520 | -
Glutathione peroxidase | Oxidized glutathione + 2 H2O <-> 2 Reduced glutathione + Hydrogen peroxide | extracellular space | - | WP_047790032.1 | -
3 hydroxyacyl CoA dehydrogenase  acetoacetyl CoA | Acetoacetyl-CoA + H+ + NADH <-> NAD+ + S 3 Hydroxybutyryl CoA | cytosol | - | F9Y86_RS14170 or F9Y86_RS04170 | -
3 hydroxyacyl CoA dehydratase  3 hydroxybutanoyl CoA | S 3 Hydroxybutyryl CoA <-> Crotonoyl-CoA + H2O | cytosol | - | F9Y86_RS04520 | -
Hydroxymethylglutaryl CoA synthase (ir) | Acetoacetyl-CoA + Acetyl-CoA + H2O -> CoA + H+ + Hydroxymethylglutaryl CoA | cytosol | 2.3.3.10 | - | -
Hydroxymethylglutaryl CoA reductase (ir) | 2 H+ + 2 NADPH + Hydroxymethylglutaryl CoA -> CoA + 2 NADP+ + R Mevalonate | cytosol | 1.1.1.34 | F9Y86_RS05025 | -
IMP cyclohydrolase | 5-Formamido-1-(5-phospho-D-ribosyl)imidazole-4-carboxamide -> H2O + IMP | cytosol | 3.5.4.10 | purH | -
Acetohydroxy acid isomeroreductase | (S)-2-Acetolactate + H+ + NADPH -> (R)-2,3-Dihydroxy-3-methylbutanoate + NADP+ | cytosol | 1.1.1.86 | ilvC | -
Phosphoglycerate kinase | 3-Phospho-D-glyceroyl phosphate + ADP <-> 3-Phospho-D-glycerate + ATP | cytosol | - | F9Y86_RS08435 | -
Phosphoglycerate mutase | 3-Phospho-D-glycerate <-> D-Glycerate 2-phosphate | cytosol | 5.4.2.12 | gpmI | -
Cystathionine g lyase | H2O + L Cystathionine -> 2-Oxobutanoate + L-Cysteine + Ammonium | cytosol | - | F9Y86_RS06950 | -
Cystathionine b lyase | H2O + L Cystathionine -> L-Homocysteine + Ammonium + Pyruvate | cytosol | - | F9Y86_RS05800 | -
Cystathionine b synthase | L-Homocysteine + L-Serine -> H2O + L Cystathionine | cytosol | - | - | -

Genes: F9Y86_RS02195, F9Y86_RS07330, hemW, cysM, F9Y86_RS06950, F9Y86_RS05800, F9Y86_RS04520, WP_047790032.1, F9Y86_RS14170, F9Y86_RS04170, F9Y86_RS05025, purH, ilvC, F9Y86_RS08435, gpmI